L-threonine degradation via oxydo-reductase pathway in Pseudoroseicyclus tamaricis

Class: Amino-acid degradation. Proteins placed by automatic annotation (unreviewed entries).

Sub-pathway: glycine from L-threonine
Step 2 of 2: glycine C-acetyltransferase (EC 2.3.1.29). Genes: kbl (GZA08_01060, A0A6B2JSL1)
  glycine + acetyl-CoA = (2S)-2-amino-3-oxobutanoate + CoA [RHEA:20736]
